A KEGG organism pathway
Organism: Corynebacterium halotolerans (Prokaryotes > Bacteria > Actinomycetota > Corynebacterium)
Projected from a reference pathway through KEGG orthologs, so not all of it need apply to this organism.

## Genes
A605_04380: 5-formyltetrahydrofolate cyclo-ligase [K01934; EC 6.3.3.2]
A605_04160: Dihydrofolate reductase [K00287; EC 1.5.1.3]
A605_04955: serine hydroxymethyltransferase [K00600; EC 2.1.2.1]
thyA (A605_04165): thymidylate synthase [K00560; EC 2.1.1.45]

Name of this pathway: Folate transport and metabolism - Corynebacterium halotolerans
KEGG pathway chn04981
Class: Organismal Systems > Digestive system
